Pathway: Ribosome biogenesis in eukaryotes - Castanea sativa (European chestnut)
KEGG pathway csaa03008
Organism: Castanea sativa (European chestnut) (Eukaryotes > Plants > Eudicots > Beech family)
Derived from the reference map by orthology, which does not show that the pathway is active here.
Only part of this genome's gene assignments is listed here.
Class: Genetic Information Processing > Translation

Ribosomes are the cellular factories responsible for making proteins. In eukaryotes, ribosome biogenesis involves the production and correct assembly of four rRNAs and about 80 ribosomal proteins. It requires hundreds of factors not present in the mature particle. In the absence of these proteins, ribosome biogenesis is stalled and cell growth is terminated even under optimal growth conditions. The primary pre-rRNA transcript is assembled into the 90S pre-ribosome, which contains both 40S and 60S assembly factors. Within this complex, the pre-rRNA is cleaved. pre-60S ribosomes are subjected to several sequential processing steps in the nucleoplasm involving numerous assembly intermediates before it is exported to the cytoplasm and matured into the 60S ribosomal subunit. The pre-40S ribosome is matured to the small ribosomal subunit in the cytoplasm by cleavage.

Genes
142628270: ribonuclease P/MRP protein subunit POP1 [K01164; EC 3.1.26.5]
142608500: 5.8S ribosomal RNA [K01986]
142608514: 5.8S ribosomal RNA [K01986]
142618119: 5.8S ribosomal RNA [K01986]
142618120: 5.8S ribosomal RNA [K01986]
142618159: 5.8S ribosomal RNA [K01986]
142613193: casein kinase II subunit beta-1-like isoform X1 [K03115]
142615776: putative casein kinase II subunit beta-4 isoform X1 [K03115]
142631113: translation initiation factor 6 [K03264]
142631341: RIO kinase 1 [K07178; EC 2.7.11.1]
142643703: RIO kinase 2 [K07179; EC 2.7.11.1]
142637431: RNA 3'-terminal phosphate cyclase-like protein [K11108]
142631831: H/ACA ribonucleoprotein complex subunit 2 [K11129]
142607722: RNA-binding protein NOB1 [K11883]
142619657: 5'-3' exoribonuclease 2-like [K12619; EC 3.1.13.-]
142614096: U4/U6 small nuclear ribonucleoprotein SNU13 [K12845]
142607980: oligoribonuclease [K13288; EC 3.1.-.-]
142619285: exportin-1 [K14290]
142608394: ribosome assembly protein 1 [K14536; EC 3.6.5.-]
142639223: nuclear GTP-binding protein [K14537]
142607645: large subunit GTPase 1 [K14539; EC 3.6.1.-]
142614405: U3 small nucleolar RNA-associated protein 22 [K14544]
142622606: ribosomal RNA-processing protein 7 [K14545]
142625728: U3 small nucleolar RNA-associated protein 5 [K14546]
142613428: U3 small nucleolar RNA-associated protein 4 [K14548]
142611694: protein SLOW WALKER 1-like [K14549]
142620757: NET1-associated nuclear protein 1 (U3 small nucleolar RNA-associated protein 17) [K14552]
142614486: U3 small nucleolar RNA-associated protein 18 [K14553]
142643587: U3 small nucleolar RNA-associated protein 21 [K14554]
142619178: U3 small nucleolar RNA-associated protein 13 [K14555]
142610334: U3 small nucleolar RNA-associated protein 12 [K14556]
142631623: U3 small nucleolar RNA-associated protein MPP10 [K14559]
142619909: uncharacterized protein LOC142619909 [K14560]
142614862: U3 small nucleolar ribonucleoprotein protein IMP4 [K14561]
142630612: nucleolar protein 56 [K14564]
142627109: nucleolar protein 58 [K14565]
142613229: U3 small nucleolar RNA-associated protein 14 [K14567]
142628155: ribosome biogenesis protein BMS1 [K14569]
142636074: cell division control protein 48 homolog C-like [K14571]
142633381: midasin [K14572]
142643315: nucleolar protein 4 [K14573]
142618422: ribosome maturation protein SDO1 [K14574]
